Organism: Vanilla planifolia
Source: MapMan bin assignment (PLAZA 5.0)

Genes assigned to this bin (1):
- HPP92_006643

MapMan bin: Protein homeostasis > protein quality control > cytosolic  Hsp70 chaperone system > nucleotide exchange factor (FES1)
Identifier: 19.1.5.3
Parent bin: Protein homeostasis > protein quality control > cytosolic  Hsp70 chaperone system
